isoleucine biosynthesis I (from threonine)

Organism: Streptococcus pneumoniae D39
Source: SPNE373153Cyc 17.0 (computationally predicted pathway/genome database)

Identifier: ILEUSYN-PWY
Pathway class: Isoleucine Biosynthesis
Part of: isoleucine biosynthesis I; superpathway of leucine, valine, and isoleucine biosynthesis
Linked pathways: L-threonine -> threonine biosynthesis from homoserine
Evidence: computational

Reactions in order:
1. L-threonine => H+ + 2-oxobutanoate + ammonia (EC 4.3.1.19; THREDEHYD-RXN)
   enzyme: threonine dehydratase, encoded by ilvA (SPD_0409); located in cytoplasm
2. H+ + pyruvate + 2-oxobutanoate => 2-aceto-2-hydroxy-butanoate + CO2 (EC 2.2.1.6; ACETOOHBUTSYN-RXN)
   enzyme: acetolactate synthase 3 regulatory subunit, encoded by ilvH (SPD_0405); located in cytoplasm
   enzyme: acetolactate synthase catalytic subunit, encoded by ilvB (SPD_0404); located in cytoplasm
3. H+ + 2-aceto-2-hydroxy-butanoate + NADPH => 2,3-dihydroxy-3-methylvalerate + NADP+ (EC 1.1.1.86; ACETOOHBUTREDUCTOISOM-RXN)
   enzyme: ketol-acid reductoisomerase, encoded by ilvC (SPD_0406); located in cytoplasm
4. 2,3-dihydroxy-3-methylvalerate => (S)-3-methyl-2-oxopentanoate + H2O (EC 4.2.1.9; DIHYDROXYMETVALDEHYDRAT-RXN)
   enzyme: dihydroxy-acid dehydratase, encoded by ilvD (SPD_1956); located in cytoplasm
5. L-glutamate + (S)-3-methyl-2-oxopentanoate <=> L-isoleucine + 2-oxoglutarate (EC 2.6.1.42; BRANCHED-CHAINAMINOTRANSFERILEU-RXN)
   enzyme: branched-chain amino acid aminotransferase, encoded by ilvE (SPD_0749); located in cytoplasm

Genes (6): ilvA, ilvH, ilvB, ilvC, ilvD, ilvE
